Protoheme biosynthesis in Cupriavidus lacunae

Class: Porphyrin-containing compound metabolism. Proteins placed by automatic annotation (unreviewed entries).

Sub-pathway: protoheme from protoporphyrin-IX
Step 1 of 1: protoporphyrin ferrochelatase (EC 4.98.1.1); coproporphyrin ferrochelatase (EC 4.99.1.9). Genes: hemH (DN412_11475, A0A370NXJ3)
  heme b + 2 H(+) = protoporphyrin IX + Fe(2+) [RHEA:22584]
  Fe-coproporphyrin III + 2 H(+) = coproporphyrin III + Fe(2+) [RHEA:49572]

Not placed at a step:
Other members. Genes: DN412_00950 (A0A370P2W1)
